One subsystem of AGORA2 Pseudomonas aeruginosa F22031, a genome-scale metabolic model of Pseudomonas aeruginosa F22031, version 2.01: 321 reactions (part 1 of 2).
Reactions are grouped by the subsystem they have in other AGORA2 strains.

- 1,5-Diaminopentane [extracellular] ⇌ 1,5-Diaminopentane [periplasm]. 1,5-Diaminopentane diffusion extracellular to periplasm, no gene assigned.
- 1,5-Diaminopentane [cytoplasm] + H+ [periplasm] + L-lysine [periplasm] ⇌ 1,5-Diaminopentane [periplasm] + H+ [cytoplasm] + L-lysine [cytoplasm]. Lysine/Cadaverine antiporter, periplasmatic, no gene assigned.
- H+ [periplasm] + L-lysine [periplasm] ⇌ H+ [cytoplasm] + L-lysine [cytoplasm]. L-lysine reversible transport via proton symport, periplasmatic, no gene assigned.
- H+ [periplasm] + L-lysine [cytoplasm] → H+ [cytoplasm] + L-lysine [periplasm]. L-lysine transport out via proton antiport (cytoplasm to extracellular), periplasmatic, no gene assigned.
- L-lysine [extracellular] ⇌ L-lysine [periplasm]. L-lysine diffusion extracellular to periplasm, no gene assigned.
- 1,5-Diaminopentane [cytoplasm] → 1,5-Diaminopentane [periplasm]. 1,5-Diaminopentane (cadaverine) export, periplasmatic, no gene assigned.
- meso-2,6-Diaminoheptanedioate [extracellular] ⇌ meso-2,6-Diaminoheptanedioate [periplasm]. meso-2,6-Diaminoheptanedioate diffusion extracellular to periplasm, no gene assigned.
- meso-2,6-Diaminoheptanedioate [periplasm] + H+ [periplasm] ⇌ meso-2,6-Diaminoheptanedioate [cytoplasm] + H+ [cytoplasm]. meso-2,6-Diaminoheptanedioate transport via proton symport, reversible, periplasmatic, no gene assigned.
- 2-Hydroxyphenylacetate [extracellular] ⇌ 2-Hydroxyphenylacetate [periplasm]. 2-Hydroxyphenylacetate diffusion extracellular to periplasm, no gene assigned.
- 2-Hydroxyphenylacetate [periplasm] + H+ [periplasm] ⇌ 2-Hydroxyphenylacetate [cytoplasm] + H+ [cytoplasm]. 2-Hydroxyphenylacetate transport in via proton symport reversible, periplasmatic, no gene assigned.
- (3,4-dihydroxyphenyl)acetate [extracellular] ⇌ (3,4-dihydroxyphenyl)acetate [periplasm]. (3,4-dihydroxyphenyl)acetate diffusion extracellular to periplasm, no gene assigned.
- (3,4-dihydroxyphenyl)acetate [periplasm] + H+ [periplasm] ⇌ (3,4-dihydroxyphenyl)acetate [cytoplasm] + H+ [cytoplasm]. (3,4-dihydroxyphenyl)acetate transport in via proton symport reversible, periplasmatic, no gene assigned.
- 3-Hydroxyphenylacetate [extracellular] ⇌ 3-Hydroxyphenylacetate [periplasm]. 3-Hydroxyphenylacetate diffusion extracellular to periplasm, no gene assigned.
- 3-Hydroxyphenylacetate [periplasm] + H+ [periplasm] ⇌ 3-Hydroxyphenylacetate [cytoplasm] + H+ [cytoplasm]. 3-Hydroxyphenylacetate transport in via proton symport reversible, periplasmatic, no gene assigned.
- 4-Aminobutanoate [extracellular] ⇌ 4-Aminobutanoate [periplasm]. 4-Aminobutanoate diffusion extracellular to periplasm, no gene assigned.
- 4-Aminobutanoate [periplasm] + H+ [periplasm] ⇌ 4-Aminobutanoate [cytoplasm] + H+ [cytoplasm]. Transport of 4-Aminobutyrate  via Proton Symport, Reversible, periplasmatic, no gene assigned.
- 4-hydroxyphenylacetate [extracellular] ⇌ 4-hydroxyphenylacetate [periplasm]. 4-hydroxyphenylacetate diffusion extracellular to periplasm, no gene assigned.
- 4-hydroxyphenylacetate [periplasm] + H+ [periplasm] ⇌ 4-hydroxyphenylacetate [cytoplasm] + H+ [cytoplasm]. hydroxyphenylacetate transport in via proton symporter, periplasmatic, no gene assigned.
- Acetoacetate [extracellular] ⇌ Acetoacetate [periplasm]. acetoacetate diffusion extracellular to periplasm, no gene assigned.
- Acetoacetate [periplasm] + H+ [periplasm] ⇌ Acetoacetate [cytoplasm] + H+ [cytoplasm]. Acetoacetate Transport via Proton Symport, periplasmatic, no gene assigned.
- Acetaldehyde [extracellular] ⇌ Acetaldehyde [periplasm]. acetaldehyde diffusion extracellular to periplasm, no gene assigned.
- Acetaldehyde [periplasm] ⇌ Acetaldehyde [cytoplasm]. Acetaldehyde Reversible Transport, periplasmatic, no gene assigned.
- N-acetyl-D-glucosamine [extracellular] ⇌ N-acetyl-D-glucosamine [periplasm]. N-acetyl-D-glucosamine diffusion extracellular to periplasm, no gene assigned.
- N-acetyl-D-glucosamine [periplasm] + Phosphoenolpyruvate [cytoplasm] → N-acetyl-D-glucosamine 6-phosphate(2-) [cytoplasm] + Pyruvate [cytoplasm]. N-Acetyl-D-glucosamine transport via PEP:Pyr PTS, periplasmatic, no gene assigned.
- H+ [periplasm] + Pyruvate [periplasm] ⇌ H+ [cytoplasm] + Pyruvate [cytoplasm]. Transport of Pyruvate Reversible via Proton Symport, periplasmatic, no gene assigned.
- Acetate [extracellular] ⇌ Acetate [periplasm]. acetate diffusion extracellular to periplasm, no gene assigned.
- Acetate [periplasm] ⇌ Acetate [cytoplasm]. acetate transporter, periplasmatic, no gene assigned.
- Adenine [extracellular] ⇌ Adenine [periplasm]. Adenine diffusion extracellular to periplasm, no gene assigned.
- Adenosylcobalamin [extracellular] ⇌ Adenosylcobalamin [periplasm]. Adenosylcobalamin diffusion extracellular to periplasm, no gene assigned.
- Adenosylcobalamin [periplasm] + ATP [cytoplasm] + H2O [cytoplasm] → Adenosylcobalamin [cytoplasm] + ADP [cytoplasm] + H+ [cytoplasm] + phosphate [cytoplasm]. Adenosylcobalamin transport via ABC system, periplasmatic, no gene assigned.
- Adenosylcobalamin [cytoplasm] → Adenosylcobalamin [periplasm]. Release of B12 by SIMPle Diffusion, periplasmatic, no gene assigned.
- 2-Oxoglutarate [extracellular] ⇌ 2-Oxoglutarate [periplasm]. 2-Oxoglutarate diffusion extracellular to periplasm, no gene assigned.
- 2-Oxoglutarate [periplasm] + H+ [periplasm] ⇌ 2-Oxoglutarate [cytoplasm] + H+ [cytoplasm]. 2-oxoglutarate reversible transport via symport, periplasmatic, no gene assigned.
- L-alanyl-L-aspartate [extracellular] ⇌ L-alanyl-L-aspartate [periplasm]. L-alanyl-L-aspartate diffusion extracellular to periplasm, no gene assigned.
- L-alanyl-L-aspartate [periplasm] + ATP [cytoplasm] + H2O [cytoplasm] → ADP [cytoplasm] + L-alanyl-L-aspartate [cytoplasm] + H+ [cytoplasm] + phosphate [cytoplasm]. L-alanyl-L-aspartate transport via ABC system, periplasmatic, no gene assigned.
- L-alanyl-L-glutamine [extracellular] ⇌ L-alanyl-L-glutamine [periplasm]. L-alanyl-L-glutamine diffusion extracellular to periplasm, no gene assigned.
- L-alanyl-L-glutamine [periplasm] + ATP [cytoplasm] + H2O [cytoplasm] → ADP [cytoplasm] + L-alanyl-L-glutamine [cytoplasm] + H+ [cytoplasm] + phosphate [cytoplasm]. L-alanyl-L-glutamine transport via ABC system, periplasmatic, no gene assigned.
- L-alanyl-L-glutamate [extracellular] ⇌ L-alanyl-L-glutamate [periplasm]. L-alanyl-L-glutamate diffusion extracellular to periplasm, no gene assigned.
- L-alanyl-L-glutamate [periplasm] + ATP [cytoplasm] + H2O [cytoplasm] → ADP [cytoplasm] + L-alanyl-L-glutamate [cytoplasm] + H+ [cytoplasm] + phosphate [cytoplasm]. L-alanyl-L-glutamate transport via ABC system, periplasmatic, no gene assigned.
- L-alanylglycine [extracellular] ⇌ L-alanylglycine [periplasm]. L-alanylglycine diffusion extracellular to periplasm, no gene assigned.
- L-alanylglycine [periplasm] + ATP [cytoplasm] + H2O [cytoplasm] → ADP [cytoplasm] + L-alanylglycine [cytoplasm] + H+ [cytoplasm] + phosphate [cytoplasm]. L-alanylglycine transport via ABC system, periplasmatic, no gene assigned.
- L-alanyl-L-histidine [extracellular] ⇌ L-alanyl-L-histidine [periplasm]. L-alanyl-L-histidine diffusion extracellular to periplasm, no gene assigned.
- L-alanyl-L-histidine [periplasm] + ATP [cytoplasm] + H2O [cytoplasm] → ADP [cytoplasm] + L-alanyl-L-histidine [cytoplasm] + H+ [cytoplasm] + phosphate [cytoplasm]. L-alanyl-L-histidine transport via ABC system, periplasmatic, no gene assigned.
- L-alanyl-L-leucine [extracellular] ⇌ L-alanyl-L-leucine [periplasm]. L-alanyl-L-leucine diffusion extracellular to periplasm, no gene assigned.
- L-alanyl-L-leucine [periplasm] + ATP [cytoplasm] + H2O [cytoplasm] → ADP [cytoplasm] + L-alanyl-L-leucine [cytoplasm] + H+ [cytoplasm] + phosphate [cytoplasm]. L-alanyl-L-leucine transport via ABC system, periplasmatic, no gene assigned.
- L-alanyl-L-threonine [extracellular] ⇌ L-alanyl-L-threonine [periplasm]. L-alanyl-L-threonine diffusion extracellular to periplasm, no gene assigned.
- L-alanyl-L-threonine [periplasm] + ATP [cytoplasm] + H2O [cytoplasm] → ADP [cytoplasm] + L-alanyl-L-threonine [cytoplasm] + H+ [cytoplasm] + phosphate [cytoplasm]. L-alanyl-L-threonine transport via ABC system, periplasmatic, no gene assigned.
- L-alanine [extracellular] ⇌ L-alanine [periplasm]. L-alanine diffusion extracellular to periplasm, no gene assigned.
- L-alanine [periplasm] + H+ [periplasm] ⇌ L-alanine [cytoplasm] + H+ [cytoplasm]. L-Alanine Reversible Transport via Proton Symport, periplasmatic, no gene assigned.
- Arbutin [extracellular] ⇌ Arbutin [periplasm]. Arbutin diffusion extracellular to periplasm, no gene assigned.
- Arbutin [periplasm] + Phosphoenolpyruvate [cytoplasm] → Arbutin 6-phosphate [cytoplasm] + Pyruvate [cytoplasm]. arbutin transport via PEP:Pyr PTS, periplasmatic, no gene assigned.
- L-arginine [extracellular] ⇌ L-arginine [periplasm]. L-arginine diffusion extracellular to periplasm, no gene assigned.
- L-arginine [periplasm] + ATP [cytoplasm] + H2O [cytoplasm] → ADP [cytoplasm] + L-arginine [cytoplasm] + H+ [cytoplasm] + phosphate [cytoplasm]. L-arginine transport via ABC system, periplasmatic (EC 3.6.3.21), no gene assigned.
- L-arginine [periplasm] + Ornithine [cytoplasm] ⇌ L-arginine [cytoplasm] + Ornithine [periplasm]. Y+Lat2 Utilized Transport, periplasmatic, no gene assigned.
- H+ [periplasm] + Ornithine [periplasm] ⇌ H+ [cytoplasm] + Ornithine [cytoplasm]. orntithine reversible transport in via proton symport, periplasmatic, no gene assigned.
- Ornithine [extracellular] ⇌ Ornithine [periplasm]. Ornithine diffusion extracellular to periplasm, no gene assigned.
- L-arginine [periplasm] + H+ [periplasm] → L-arginine [cytoplasm] + H+ [cytoplasm]. L arginine transport in via proton symport, periplasmatic, no gene assigned.
- L-asparagine [extracellular] ⇌ L-asparagine [periplasm]. L-asparagine diffusion extracellular to periplasm, no gene assigned.
- L-asparagine [periplasm] + H+ [periplasm] ⇌ L-asparagine [cytoplasm] + H+ [cytoplasm]. L-asparagine reversible transport via proton symport, periplasmatic, no gene assigned.
- arsenite [extracellular] ⇌ arsenite [periplasm]. arsenite diffusion extracellular to periplasm, no gene assigned.
- arsenite [periplasm] ⇌ arsenite [cytoplasm]. arsenite transport via diffusion, periplasmatic, no gene assigned.
- arsenate [extracellular] ⇌ arsenate [periplasm]. arsenate diffusion extracellular to periplasm, no gene assigned.
- arsenate [periplasm] ⇌ arsenate [cytoplasm]. Arsenate transport via permease, periplasmatic, no gene assigned.
- L-aspartate [extracellular] ⇌ L-aspartate [periplasm]. L-aspartate diffusion extracellular to periplasm, no gene assigned.
- L-aspartate [periplasm] + ATP [cytoplasm] + H2O [cytoplasm] → ADP [cytoplasm] + L-aspartate [cytoplasm] + H+ [cytoplasm] + phosphate [cytoplasm]. L-aspartate transport via ABC system, periplasmatic (EC 3.6.3.21), no gene assigned.
- L-aspartate [periplasm] + H+ [periplasm] ⇌ L-aspartate [cytoplasm] + H+ [cytoplasm]. L-aspartate reversible transport via proton symport, periplasmatic, no gene assigned.
- L-aspartate [periplasm] + 2 H+ [periplasm] → L-aspartate [cytoplasm] + 2 H+ [cytoplasm]. Aspartate transport via proton symport (2 H) irreversible, periplasmatic, no gene assigned.
- (R)-3-hydroxybutyrate [extracellular] ⇌ (R)-3-hydroxybutyrate [periplasm]. (R)-3-hydroxybutyrate diffusion extracellular to periplasm, no gene assigned.
- (R)-3-hydroxybutyrate [periplasm] ⇌ (R)-3-hydroxybutyrate [cytoplasm]. Transport of (R)-3-hydroxybutanoate [extraorganism-cytosol](passive), periplasmatic, no gene assigned.
- R R 2 3 Butanediol [extracellular] ⇌ R R 2 3 Butanediol [periplasm]. R 2 3 Butanediol diffusion extracellular to periplasm, no gene assigned.
- R R 2 3 Butanediol [cytoplasm] ⇌ R R 2 3 Butanediol [periplasm]. R R butanediol transport inout via diffusion reversible, periplasmatic, no gene assigned.
- butanesulfonate [extracellular] ⇌ butanesulfonate [periplasm]. butanesulfonate diffusion extracellular to periplasm, no gene assigned.
- ATP [cytoplasm] + butanesulfonate [periplasm] + H2O [cytoplasm] → ADP [cytoplasm] + butanesulfonate [cytoplasm] + H+ [cytoplasm] + phosphate [cytoplasm]. butanesulfonate transport via ABC system, periplasmatic, no gene assigned.
- Butyrate [extracellular] ⇌ Butyrate [periplasm]. butyrate diffusion extracellular to periplasm, no gene assigned.
- Butyrate [periplasm] + H+ [periplasm] → Butyrate [cytoplasm] + H+ [cytoplasm]. Butyrate transport via proton symport, periplasmatic, no gene assigned.
- Benzamide [periplasm] + H+ [periplasm] ⇌ Benzamide [cytoplasm] + H+ [cytoplasm]. Benzamide transport via proton symport, periplasm, no gene assigned.
- benzoate [cytoplasm] → benzoate [periplasm]. beta-glucuronidase reaction product export Benzoate, periplasmatic, no gene assigned.
- benzoate [extracellular] ⇌ benzoate [periplasm]. benzoate diffusion extracellular to periplasm, no gene assigned.
- calcium(2+) [extracellular] ⇌ calcium(2+) [periplasm]. calcium(2+) diffusion extracellular to periplasm (EC 3.6.3.8), no gene assigned.
- calcium(2+) [periplasm] + H+ [cytoplasm] → calcium(2+) [cytoplasm] + H+ [periplasm]. Calcium transport via proton antiport, irreversible, periplasmatic, no gene assigned.
- Cob(I)alamin [extracellular] ⇌ Cob(I)alamin [periplasm]. Cob(I)alamin diffusion extracellular to periplasm, no gene assigned.
- ATP [cytoplasm] + Cob(I)alamin [periplasm] + H2O [cytoplasm] → ADP [cytoplasm] + Cob(I)alamin [cytoplasm] + H+ [cytoplasm] + phosphate [cytoplasm]. Cob(1)alamin transport via ABC system, periplasmatic (EC 3.6.3.33), no gene assigned.
- Cob(I)alamin [cytoplasm] → Cob(I)alamin [periplasm]. Cobalamin secretion, periplasmatic, no gene assigned.
- Cob(II)alamin [extracellular] ⇌ Cob(II)alamin [periplasm]. Cob(II)alamin diffusion extracellular to periplasm, no gene assigned.
- ATP [cytoplasm] + Cob(II)alamin [periplasm] + H2O [cytoplasm] → ADP [cytoplasm] + Cob(II)alamin [cytoplasm] + H+ [cytoplasm] + phosphate [cytoplasm]. Cob(II)alamin transport via ABC system, periplasmatic, no gene assigned.
- ATP [cytoplasm] + Cadmium [cytoplasm] + H2O [cytoplasm] → ADP [cytoplasm] + Cadmium [periplasm] + H+ [cytoplasm] + phosphate [cytoplasm]. cadmium transport out via ABC system, periplasmatic, no gene assigned.
- Cadmium [cytoplasm] + H+ [periplasm] + potassium [periplasm] ⇌ Cadmium [periplasm] + H+ [cytoplasm] + potassium [cytoplasm]. cadmium transport out via antiport, reversible, periplasmatic, no gene assigned.
- Cadmium [extracellular] ⇌ Cadmium [periplasm]. Cadmium diffusion extracellular to periplasm, no gene assigned.
- potassium [periplasm] ⇌ potassium [cytoplasm]. potassium transport via uniport reversible (facilitated diffusion), periplasmatic, no gene assigned.
- H+ [periplasm] + potassium [cytoplasm] → H+ [cytoplasm] + potassium [periplasm]. potassium proton antiporter irreversible, periplasmatic, no gene assigned.
- potassium [extracellular] ⇌ potassium [periplasm]. potassium diffusion extracellular to periplasm, no gene assigned.
- H+ [periplasm] + potassium [periplasm] + Zinc [cytoplasm] ⇌ H+ [cytoplasm] + potassium [cytoplasm] + Zinc [periplasm]. ZN2t4, periplasmatic, no gene assigned.
- Zinc [extracellular] ⇌ Zinc [periplasm]. Zinc diffusion extracellular to periplasm, no gene assigned.
- ATP [cytoplasm] + H2O [cytoplasm] + Zinc [periplasm] → ADP [cytoplasm] + H+ [cytoplasm] + phosphate [cytoplasm] + Zinc [cytoplasm]. zinc transport via ABC system, periplasmatic (EC 3.6.3.5), no gene assigned.
- L-cysteinylglycine [extracellular] ⇌ L-cysteinylglycine [periplasm]. L-cysteinylglycine diffusion extracellular to periplasm, no gene assigned.
- ATP [cytoplasm] + L-cysteinylglycine [periplasm] + H2O [cytoplasm] → ADP [cytoplasm] + L-cysteinylglycine [cytoplasm] + H+ [cytoplasm] + phosphate [cytoplasm]. L-cysteinylglycine transport via ABC system, periplasmatic, no gene assigned.
- Choline [extracellular] ⇌ Choline [periplasm]. Choline diffusion extracellular to periplasm, no gene assigned.
- Choline [periplasm] + H+ [periplasm] ⇌ Choline [cytoplasm] + H+ [cytoplasm]. choline transport via proton symport, reversible, periplasmatic, no gene assigned.
- Citrate [extracellular] ⇌ Citrate [periplasm]. Citrate diffusion extracellular to periplasm, no gene assigned.
- Citrate [periplasm] + H+ [periplasm] → Citrate [cytoplasm] + H+ [cytoplasm]. citrate transport in via proton symport, periplasmatic, no gene assigned.
- Chloride [extracellular] ⇌ Chloride [periplasm]. Chloride diffusion extracellular to periplasm, no gene assigned.
- Chloride [periplasm] ⇌ Chloride [cytoplasm]. Major Facilitator(MFS) TCDB:2.A.1.14.6, periplasmatic, no gene assigned.
- CO2 [extracellular] ⇌ CO2 [periplasm]. carbon dioxide diffusion extracellular to periplasm, no gene assigned.
- CO2 [periplasm] ⇌ CO2 [cytoplasm]. CO2 Transporter via Diffusion, periplasmatic, no gene assigned.
- Co2+ [extracellular] ⇌ Co2+ [periplasm]. Co2+ diffusion extracellular to periplasm, no gene assigned.
- Co2+ [cytoplasm] ⇌ Co2+ [periplasm]. cobalt transport in/out via permease (no H+), periplasmatic, no gene assigned.
- cytosine [extracellular] ⇌ cytosine [periplasm]. cytosine diffusion extracellular to periplasm, no gene assigned.
- cytosine [periplasm] + H+ [periplasm] → cytosine [cytoplasm] + H+ [cytoplasm]. cytosine transport in via proton symport, periplasmatic, no gene assigned.
- Cu2+ [extracellular] ⇌ Cu2+ [periplasm]. Cu2+ diffusion extracellular to periplasm, no gene assigned.
- ATP [cytoplasm] + Cu2+ [periplasm] + H2O [cytoplasm] → ADP [cytoplasm] + Cu2+ [cytoplasm] + H+ [cytoplasm] + phosphate [cytoplasm]. Copper transport via ABC system, periplasmatic, no gene assigned.
- ATP [cytoplasm] + Cu2+ [cytoplasm] + H2O [cytoplasm] → ADP [cytoplasm] + Cu2+ [periplasm] + H+ [cytoplasm] + phosphate [cytoplasm]. Copper export via ATPase, periplasmatic, no gene assigned.
- 2-deoxy-D-ribose [extracellular] ⇌ 2-deoxy-D-ribose [periplasm]. 2-deoxy-D-ribose diffusion extracellular to periplasm, no gene assigned.
- ATP [cytoplasm] + 2-deoxy-D-ribose [periplasm] + H2O [cytoplasm] → ADP [cytoplasm] + 2-deoxy-D-ribose [cytoplasm] + H+ [cytoplasm] + phosphate [cytoplasm]. Deoxyribose transport via ABC system, periplasmatic, no gene assigned.
- Ethanolamine [extracellular] ⇌ Ethanolamine [periplasm]. etha[c] diffusion extracellular to periplasm, no gene assigned.
- Ethanolamine [periplasm] + H+ [periplasm] → Ethanolamine [cytoplasm] + H+ [cytoplasm]. Ethanolamine transport in via proton symport, periplasmatic, no gene assigned.
- ethanesulfonate [extracellular] ⇌ ethanesulfonate [periplasm]. ethanesulfonate diffusion extracellular to periplasm, no gene assigned.
- ATP [cytoplasm] + ethanesulfonate [periplasm] + H2O [cytoplasm] → ADP [cytoplasm] + ethanesulfonate [cytoplasm] + H+ [cytoplasm] + phosphate [cytoplasm]. ethanesulfonate transport via ABC system, periplasmatic, no gene assigned.
- Ethanol [extracellular] ⇌ Ethanol [periplasm]. ethanol diffusion extracellular to periplasm, no gene assigned.
- Ethanol [periplasm] + H+ [periplasm] ⇌ Ethanol [cytoplasm] + H+ [cytoplasm]. ethanol reversible transport via proton symport, periplasmatic, no gene assigned.
- formaldehyde [extracellular] ⇌ formaldehyde [periplasm]. formaldehyde diffusion extracellular to periplasm, no gene assigned.
- formaldehyde [periplasm] ⇌ formaldehyde [cytoplasm]. Free Diffusion, periplasmatic, no gene assigned.
- Fe2+ [extracellular] ⇌ Fe2+ [periplasm]. Fe2+ diffusion extracellular to periplasm, no gene assigned.
- ATP [cytoplasm] + Fe2+ [periplasm] + H2O [cytoplasm] → ADP [cytoplasm] + Fe2+ [cytoplasm] + H+ [cytoplasm] + phosphate [cytoplasm]. iron (II) transport via ABC system, periplasmatic, no gene assigned.
- Fe3+ [extracellular] ⇌ Fe3+ [periplasm]. Fe3+ diffusion extracellular to periplasm, no gene assigned.
- ATP [cytoplasm] + Fe3+ [periplasm] + H2O [cytoplasm] → ADP [cytoplasm] + Fe3+ [cytoplasm] + H+ [cytoplasm] + phosphate [cytoplasm]. iron (III) transport via ABC system, periplasmatic (EC 3.6.3.30), no gene assigned.
- D-Fructose [extracellular] ⇌ D-Fructose [periplasm]. D-Fructose diffusion extracellular to periplasm, no gene assigned.
- D-Fructose [periplasm] + Phosphoenolpyruvate [cytoplasm] → D-Fructose 1-phosphate [cytoplasm] + Pyruvate [cytoplasm]. D-fructose transport via PEP:Pyr PTS, periplasmatic, no gene assigned.
- Fumarate [extracellular] ⇌ Fumarate [periplasm]. Fumarate diffusion extracellular to periplasm, no gene assigned.
- Fumarate [periplasm] + 2 H+ [periplasm] → Fumarate [cytoplasm] + 2 H+ [cytoplasm]. Fumarate transport via proton symport (2 H), periplasmatic, no gene assigned.
- Fumarate [periplasm] + H+ [periplasm] ⇌ Fumarate [cytoplasm] + H+ [cytoplasm]. fumarate reversible transport via symport, periplasmatic, no gene assigned.
- galactitol [extracellular] ⇌ galactitol [periplasm]. galactitol diffusion extracellular to periplasm, no gene assigned.
- galactitol [periplasm] + Phosphoenolpyruvate [cytoplasm] → Galactitol 1-phosphate [cytoplasm] + Pyruvate [cytoplasm]. Galactitol transport via PEP:Pyr PTS, periplasmatic, no gene assigned.
- D-Glucosamine [extracellular] ⇌ D-Glucosamine [periplasm]. D-Glucosamine diffusion extracellular to periplasm, no gene assigned.
- D-Glucosamine [periplasm] + Phosphoenolpyruvate [cytoplasm] → D-Glucosamine 6-phosphate [cytoplasm] + Pyruvate [cytoplasm]. D-glucosamine transport via PEP:Pyr PTS, periplasmatic, no gene assigned.
- glycolaldehyde [extracellular] ⇌ glycolaldehyde [periplasm]. glycolaldehyde diffusion extracellular to periplasm, no gene assigned.
- glycolaldehyde [periplasm] ⇌ glycolaldehyde [cytoplasm]. Glycoaldehydye reversible transport, periplasmatic, no gene assigned.
- D-gluconate [extracellular] ⇌ D-gluconate [periplasm]. D-gluconate diffusion extracellular to periplasm, no gene assigned.
- D-gluconate [periplasm] + H+ [periplasm] ⇌ D-gluconate [cytoplasm] + H+ [cytoplasm]. D-gluconate transport via proton symport, reversible, periplasmatic, no gene assigned.
- D-glucose [extracellular] ⇌ D-glucose [periplasm]. D-glucose diffusion extracellular to periplasm, no gene assigned.
- D-glucose [periplasm] + Phosphoenolpyruvate [cytoplasm] → D-Glucose 6-phosphate [cytoplasm] + Pyruvate [cytoplasm]. D-glucose transport via PEP:Pyr PTS, periplasmatic, no gene assigned.
- L-glutamate [extracellular] ⇌ L-glutamate [periplasm]. L-glutamate diffusion extracellular to periplasm, no gene assigned.
- ATP [cytoplasm] + L-glutamate [periplasm] + H2O [cytoplasm] → ADP [cytoplasm] + L-glutamate [cytoplasm] + H+ [cytoplasm] + phosphate [cytoplasm]. L-glutamate transport via ABC system, periplasmatic (EC 3.6.3.21), no gene assigned.
- L-glutamate [periplasm] + H+ [periplasm] ⇌ L-glutamate [cytoplasm] + H+ [cytoplasm]. L-glutamate transport via proton symport, reversible, periplasmatic, no gene assigned.
- L-glutamate [periplasm] + Sodium [periplasm] → L-glutamate [cytoplasm] + Sodium [cytoplasm]. Major Facilitator (Mfs) Tcdb:2.A.18.6.3, periplasmatic, no gene assigned.
- Glycyl-L-asparagine [extracellular] ⇌ Glycyl-L-asparagine [periplasm]. Glycyl-L-asparagine diffusion extracellular to periplasm, no gene assigned.
- ATP [cytoplasm] + Glycyl-L-asparagine [periplasm] + H2O [cytoplasm] → ADP [cytoplasm] + Glycyl-L-asparagine [cytoplasm] + H+ [cytoplasm] + phosphate [cytoplasm]. Glycyl-L-asparagine transport via ABC system, periplasmatic, no gene assigned.
- Glycyl-L-aspartate [extracellular] ⇌ Glycyl-L-aspartate [periplasm]. Glycyl-L-aspartate diffusion extracellular to periplasm, no gene assigned.
- ATP [cytoplasm] + Glycyl-L-aspartate [periplasm] + H2O [cytoplasm] → ADP [cytoplasm] + Glycyl-L-aspartate [cytoplasm] + H+ [cytoplasm] + phosphate [cytoplasm]. Glycyl-L-aspartate transport via ABC system, periplasmatic, no gene assigned.
- glycine betaine [extracellular] ⇌ glycine betaine [periplasm]. glycine betaine diffusion extracellular to periplasm, no gene assigned.
- ATP [cytoplasm] + glycine betaine [periplasm] + H2O [cytoplasm] → ADP [cytoplasm] + glycine betaine [cytoplasm] + H+ [cytoplasm] + phosphate [cytoplasm]. Glycine betaine transport via ABC system, periplasmatic, no gene assigned.
- Glycerol 3-phosphate [extracellular] ⇌ Glycerol 3-phosphate [periplasm]. Glycerol 3-phosphate diffusion extracellular to periplasm, no gene assigned.
- Glycerol 3-phosphate [periplasm] + H+ [periplasm] → Glycerol 3-phosphate [cytoplasm] + H+ [cytoplasm]. glycerol-3-phosphate transport in via proton symport irreversible, periplasmatic, no gene assigned.
- Gly-Cys [extracellular] ⇌ Gly-Cys [periplasm]. Gly-Cys diffusion extracellular to periplasm, no gene assigned.
- ATP [cytoplasm] + Gly-Cys [periplasm] + H2O [cytoplasm] → ADP [cytoplasm] + Gly-Cys [cytoplasm] + H+ [cytoplasm] + phosphate [cytoplasm]. Gly-Cys ABC transporter, periplasmatic, no gene assigned.
- Glycerol [extracellular] ⇌ Glycerol [periplasm]. Glycerol diffusion extracellular to periplasm, no gene assigned.
- Glycerol [cytoplasm] ⇌ Glycerol [periplasm]. Glycerol Transport via Channel, periplasmatic, no gene assigned.
- Glycyl-L-glutamine [extracellular] ⇌ Glycyl-L-glutamine [periplasm]. Glycyl-L-glutamine diffusion extracellular to periplasm, no gene assigned.
- ATP [cytoplasm] + Glycyl-L-glutamine [periplasm] + H2O [cytoplasm] → ADP [cytoplasm] + Glycyl-L-glutamine [cytoplasm] + H+ [cytoplasm] + phosphate [cytoplasm]. Glycyl-L-glutamine transport via ABC system, periplasmatic, no gene assigned.
- Glycyl-L-glutamate [extracellular] ⇌ Glycyl-L-glutamate [periplasm]. Glycyl-L-glutamate diffusion extracellular to periplasm, no gene assigned.
- ATP [cytoplasm] + Glycyl-L-glutamate [periplasm] + H2O [cytoplasm] → ADP [cytoplasm] + Glycyl-L-glutamate [cytoplasm] + H+ [cytoplasm] + phosphate [cytoplasm]. Glycyl-L-glutamate transport via ABC system, periplasmatic, no gene assigned.

Subsystem: Transport, periplasmatic